MapMan bin: RNA processing > pre-RNA splicing > U2-type-intron-specific major spliceosome > U1 small nuclear ribonucleoprotein particle (snRNP) > protein factor (U1A)
Species: Zea mays
Database: MapMan bin assignment (MapMan store resource 537)
Identifier: 16.1.1.1.2
Parent bin: RNA processing > pre-RNA splicing > U2-type-intron-specific major spliceosome > U1 small nuclear ribonucleoprotein particle (snRNP)

Genes assigned to this bin (1):
- LOC100277950 (uncharacterized LOC100277950)
